# Butanoate metabolism - Methylomonas sp. LW13
KEGG pathway metl00650
Organism: Methylomonas sp. LW13 (Prokaryotes > Bacteria > other Gammaproteobacteria > Methylomonas)
Projected from a reference pathway through KEGG orthologs, so not all of it need apply to this organism.
Class: Metabolism > Carbohydrate metabolism

Reactions
Succinate <=> Fumarate. Quinone + Succinate <=> Hydroquinone + Fumarate (R02164, EC 1.3.5.1). Catalysed by succinate dehydrogenase flavoprotein subunit: U737_08450; succinate dehydrogenase iron-sulfur subunit: U737_08455; succinate dehydrogenase cytochrome b subunit: sdhC (U737_08440); succinate dehydrogenase membrane anchor subunit: sdhD (U737_08445).
Pyruvate => (S)-2-Acetolactate. (S)-2-Acetolactate + CO2 <=> 2 Pyruvate (R00226, EC 2.2.1.6). Catalysed by acetolactate synthase I/II/III large subunit: U737_05895, U737_15730; acetolactate synthase I/III small subunit: ilvN (U737_05890).
Pyruvate => Acetyl-CoA. 2 Reduced ferredoxin + Acetyl-CoA + CO2 + 2 H+ <=> 2 Oxidized ferredoxin + Pyruvate + CoA (R01196, EC 1.2.7.1). Catalysed by pyruvate-ferredoxin/flavodoxin oxidoreductase: nifJ (U737_16130).
Crotonoyl-CoA => Butanoyl-CoA. Butanoyl-CoA + NAD+ <=> Crotonoyl-CoA + NADH + H+ (R01171, EC 1.3.1.44). Catalysed by enoyl-[acyl-carrier protein] reductase / trans-2-enoyl-CoA reductase (NAD+): U737_06065.
Glutaconyl-1-CoA => Crotonoyl-CoA. Glutaconyl-1-CoA <=> Crotonoyl-CoA + CO2 (R03028, EC 1.3.8.6, 7.2.4.5). Catalysed by carboxybiotin decarboxylase: U737_10365.
